Organism: Sediminihaliea albiluteola. Proteins placed by automatic annotation (unreviewed entries).

Sub-pathway: FMN from riboflavin (ATP route)
Step 1 of 1: riboflavin kinase (EC 2.7.1.26); FAD synthase (EC 2.7.7.2). Genes: ribF (H2508_14405, A0A7W2YL15)
  riboflavin + ATP = FMN + ADP + H(+) [RHEA:14357]
  FMN + ATP + H(+) = FAD + diphosphate [RHEA:17237]

Pathway: FMN biosynthesis (cofactor biosynthesis) in Sediminihaliea albiluteola.
